Organism: Mycobacterium aquaticum. Proteins placed by automatic annotation (unreviewed entries).

Sub-pathway: L-cysteine from L-homocysteine and L-serine
Step 1 of 2: cystathionine beta-synthase (EC 4.2.1.22). Genes: BST13_09890 (A0A1X0B3T6)
  L-homocysteine + L-serine = L,L-cystathionine + H2O [RHEA:10112]

Pathway: L-cysteine biosynthesis (amino-acid biosynthesis) in Mycobacterium aquaticum.
